One subsystem of 2763657.3 (emmamglass/ProbioticsAndWomensHealth), a genome-scale metabolic model of Congzhengia minquanensis: 7 reactions and 25 genes.
The model file names no subsystems; reactions are grouped by the subsystem or pathway that their identifiers have in BiGG, VMH, KEGG or MetaCyc, so a group may be only a fragment of its pathway.
Identifiers like xyl:ET495_07535 are KEGG genes, often of other species, which seem to stand in for this genome's matching genes.

1. Scyllo-Inositol:Nad+ Oxidoreductase, EC 1.1.1.-, 1.1.1.370
   scyllo-Inositol + NAD <=> 2-Inosose + NADH + H+  (cytosol)
   Genes: xyl:ET495_07535 or psac:PSM36_1243 or vil:CFK37_00015

2. 2,4,6/3,5-Pentahydroxycyclohexanone hydro-lyase, EC 4.2.1.44
   2-Inosose => DKDI + H2O  (cytosol)
   Genes: ruk:A4V00_06875 or art:Arth_1912 or abas:ACPOL_3408 or mas:Mahau_2739 or tpi:TREPR_0396 or tsn:W908_01015

3. scyllo-inositol:NADP+ oxidoreductase, EC 1.1.1.-, 1.1.1.371
   NADP + scyllo-Inositol <=> NADPH + H+ + 2-Inosose  (cytosol)
   Genes: lba:Lebu_1620 or cbar:PATL70BA_2739 or pbd:PBOR_16270 or bco:Bcell_0482 or jal:BZG29_04680 or pow:IJ21_32490 or ere:EUBREC_2883

4. 1D-myo-Inositol 1-phosphate phosphohydrolase, EC 3.1.3.25
   Inositol 1-phosphate + H2O => L-Inositol + Phosphate  (cytosol)
   Genes: ciu:G4D55_14190 or cbol:CGC65_18265

5. 1D-myo-Inositol 4-phosphate phosphohydrolase, EC 3.1.3.25
   Inositol 4-phosphate + H2O => Phosphate + L-Inositol  (cytosol)
   Genes: ciu:G4D55_14190 or cbol:CGC65_18265

6. D-Chiro-Inositol:Nad+ Oxidoreductase, EC 1.1.1.18, 1.1.1.369
   (+)-chiro-inositol + NAD <=> (2R,3R,4S,5S,6R)-2,3,4,5,6-pentahydroxycyclohexanone + NADH + H+  (cytosol)
   Genes: meku:HUW50_15885 or msv:Mesil_2654 or abao:BEQ56_08920 or cml:BN424_2310 or pchi:PC41400_10920 or smd:Smed_4469

7. 5-Deoxy-Glucuranate Isomerase, EC 5.3.1.-
   5-Deoxy glucuronic acid <=> DKH  (cytosol)
   Genes: dth:DICTH_0482

Subsystem: Inositol phosphate metabolism